Organism: Oreocharis arfaki. Proteins placed by automatic annotation (unreviewed entries).

Other members. Genes: Cox7b (OREARF_R06264, A0A7K6K251), Cox6a1 (OREARF_R00538, A0A7K6K2I7), Cox7c (OREARF_R13094, A0A7K6KAM2), Cox4i1 (OREARF_R12695, A0A7K6KI97), Cox5a (OREARF_R11448, A0A7K6KS06)

Pathway: oxidative phosphorylation (energy metabolism) in Oreocharis arfaki.
